Organism: Miscanthus sinensis
Source: MapMan bin assignment (PLAZA 5.0)

Genes assigned to this bin (2):
- Misin16G062600
- Misin17G063800

MapMan bin: RNA biosynthesis > RNA polymerase II-dependent transcription > transcription co-activation > MEDIATOR complex > head module > component MED28
Identifier: 15.3.4.4.1.9
Parent bin: RNA biosynthesis > RNA polymerase II-dependent transcription > transcription co-activation > MEDIATOR complex > head module
